Organism: Streptomyces pratensis ATCC 33331. Proteins placed by automatic annotation (unreviewed entries).

Sub-pathway: phenylpyruvate from prephenate
Step 1 of 1: prephenate dehydratase (EC 4.2.1.51). Genes: Sfla_3112 (A0A8D3WIK9)
  prephenate + H(+) = 3-phenylpyruvate + CO2 + H2O [RHEA:21648]

Pathway: L-phenylalanine biosynthesis (amino-acid biosynthesis) in Streptomyces pratensis ATCC 33331.
